AGORA2 Anaerotignum lactatifermentans DSM 14214: Histidine metabolism
Organism: Anaerotignum lactatifermentans DSM 14214
12 reactions and 14 genes.

1. ATP phosphoribosyltransferase (ATPPRT), EC 2.4.2.17
   ATP + 5-Phospho-alpha-D-ribose 1-diphosphate => Diphosphate + 1-(5-Phosphoribosyl)-ATP  (cytosol)
   Genes: BUB35_RS06475 or (unknown gene and BUB35_RS06470)

2. phosphoribosyl-ATP pyrophosphatase (PRATPP), EC 3.6.1.31
   Water + 1-(5-Phosphoribosyl)-ATP => proton + Diphosphate + 1-(5-Phosphoribosyl)-AMP  (cytosol)
   Genes: BUB35_RS06510 and BUB35_RS06510

3. phosphoribosyl-AMP cyclohydrolase (PRAMPC), EC 3.5.4.19
   Water + 1-(5-Phosphoribosyl)-AMP => 1-(5-Phosphoribosyl)-5-[(5-phosphoribosylamino)methylideneamino]imidazole-4-carboxamide  (cytosol)
   Genes: BUB35_RS06510 and BUB35_RS06510

4. 1-(5-phosphoribosyl)-5-[(5-phosphoribosylamino)methylideneamino)imidazole-4-carboxamide isomerase (PRMICI), EC 5.3.1.16
   1-(5-Phosphoribosyl)-5-[(5-phosphoribosylamino)methylideneamino]imidazole-4-carboxamide <=> 5-[(5-phospho-1-deoxyribulos-1-ylamino)methylideneamino]-1-(5-phosphoribosyl)imidazole-4-carboxamide  (cytosol)
   Genes: BUB35_RS06500

5. Imidazole-glycerol-3-phosphate synthase (IG3PS), EC 2.4.2.-
   L-glutamine + 5-[(5-phospho-1-deoxyribulos-1-ylamino)methylideneamino]-1-(5-phosphoribosyl)imidazole-4-carboxamide => 5-Amino-1-(5-Phospho-D-ribosyl)imidazole-4-carboxamide + D-erythro-1-(Imidazol-4-yl)glycerol 3-phosphate + L-glutamate + proton  (cytosol)
   Genes: BUB35_RS06495 and BUB35_RS06505

6. imidazoleglycerol-phosphate dehydratase (IGPDH), EC 4.2.1.19
   D-erythro-1-(Imidazol-4-yl)glycerol 3-phosphate => Water + 3-(Imidazol-4-yl)-2-oxopropyl phosphate  (cytosol)
   Genes: BUB35_RS06490

7. Histidinol-phosphate aminotransferase (EC 2.6.1.9) (HSTPTr)
   2-Oxoglutarate + L-Histidinol phosphate <=> L-glutamate + 3-(Imidazol-4-yl)-2-oxopropyl phosphate  (cytosol)
   Genes: (BUB35_RS06485 or BUB35_RS07015) and unknown gene

8. histidinol-phosphatase (HISTP), EC 3.1.3.15
   Water + L-Histidinol phosphate => L-Histidinol + hydrogenphosphate  (cytosol)
   Genes: BUB35_RS17835 or BUB35_RS06515

9. L-histidinol:NAD+ oxidoreductase (HISTDOX)
   L-Histidinol + Nicotinamide adenine dinucleotide <=> proton + L-Histidinal + Nicotinamide adenine dinucleotide - reduced  (cytosol)
   Genes: BUB35_RS06480

10. L-histidinal:NAD+ oxidoreductase (HISTLOX)
   Water + L-Histidinal + Nicotinamide adenine dinucleotide => 2 proton + L-histidine + Nicotinamide adenine dinucleotide - reduced  (cytosol)
   Genes: BUB35_RS06480

11. Imidazole Acetaldeyde Dehydrogenase (IMACTD), EC 1.2.1.3
   Water + imidazole-4-acetaldehyde + Nicotinamide adenine dinucleotide => 2 proton + imidazol-4-ylacetate + Nicotinamide adenine dinucleotide - reduced  (cytosol)
   Genes: BUB35_RS18010

12. iad[c] amidohydrolase (INHINDH), EC 3.5.1.4
   Water + Indole-3-acetamide => indole-3-acetate + Ammonium  (cytosol)
   Genes: BUB35_RS01185

Genes: BUB35_RS06475, BUB35_RS06470, BUB35_RS06480, BUB35_RS17835, BUB35_RS06515, BUB35_RS06485, BUB35_RS07015, BUB35_RS06495, BUB35_RS06505, BUB35_RS06490, BUB35_RS18010, BUB35_RS01185, BUB35_RS06510, BUB35_RS06500